Integrated stress response (ISR) signaling pathway - Corynebacterium geronticis
KEGG pathway cgk04156
Organism: Corynebacterium geronticis (Prokaryotes > Bacteria > Actinomycetota > Corynebacterium)
Projected from a reference pathway through KEGG orthologs, so not all of it need apply to this organism.
Class: Cellular Processes > Cell growth and death

Genes
  CGERO_02900: tRNA-Met [K14230]
  CGERO_07825: tRNA-Met [K14230]
  CGERO_09520: tRNA-Met [K14230]
  dnaK (CGERO_01220): Chaperone protein DnaK [K04043]
  groL1 (CGERO_01560): 60 kDa chaperonin 1 [K04077; EC 5.6.1.7]
  groL2 (CGERO_08695): 60 kDa chaperonin 1 [K04077; EC 5.6.1.7]
